Organism: Punica granatum
Source: MapMan bin assignment (PLAZA 5.0)

Genes assigned to this bin (2):
- PGR102G0164
- PGR142G2682

MapMan bin: Lipid metabolism > glycerolipid biosynthesis > triacylglycerol > phospholipid:diacylglycerol acyltransferase activities > phospholipid:diacylglycerol acyltransferase (PDAT)
Identifier: 5.2.3.2.1
Parent bin: Lipid metabolism > glycerolipid biosynthesis > triacylglycerol > phospholipid:diacylglycerol acyltransferase activities
